Protein lipoylation via endogenous pathway in Telmatocola sphagniphila

Class: Protein modification. Proteins placed by automatic annotation (unreviewed entries).

Sub-pathway: protein N(6)-(lipoyl)lysine from octanoyl-[acyl-carrier-protein]
Step 2 of 2: lipoyl synthase (EC 2.8.1.8); lipoyl(octanoyl) transferase (EC 2.3.1.181). Genes: lipA (KIH39_19880, A0A8E6EWZ0)
  [[Fe-S] cluster scaffold protein carrying a second [4Fe-4S](2+) cluster] + N(6)-octanoyl-L-lysyl-[protein] + 2 oxidized [2Fe-2S]-[ferredoxin] + 2 S-adenosyl-L-methionine + 4 H(+) = [[Fe-S] cluster scaffold protein] + N(6)-[(R)-dihydrolipoyl]-L-lysyl-[protein] + 4 Fe(3+) + 2 hydrogen sulfide + 2 5'-deoxyadenosine + 2 L-methionine + 2 reduced [2Fe-2S]-[ferredoxin] [RHEA:16585]
  octanoyl-[ACP] + L-lysyl-[protein] = N(6)-octanoyl-L-lysyl-[protein] + holo-[ACP] + H(+) [RHEA:17665]
